L-cysteine biosynthesis in Serinicoccus hydrothermalis

Class: Amino-acid biosynthesis. Proteins placed by automatic annotation (unreviewed entries).

Sub-pathway: L-cysteine from L-serine
Step 2 of 2: cysteine synthase (EC 2.5.1.47). Genes: SGUI_1616 (A0A1B1NC56)
  O-acetyl-L-serine + hydrogen sulfide = L-cysteine + acetate [RHEA:14829]
